Protein homeostasis > ubiquitin-proteasome system > 26S proteasome > 20S core particle > alpha-type components
Avicennia marina, MapMan bin assignment (PLAZA 5.0)

Identifier: 19.2.5.1.1
Parent bin: Protein homeostasis > ubiquitin-proteasome system > 26S proteasome > 20S core particle
Child terms with annotated genes: Protein homeostasis > ubiquitin-proteasome system > 26S proteasome > 20S core particle > alpha-type components > component alpha type-1 (2); Protein homeostasis > ubiquitin-proteasome system > 26S proteasome > 20S core particle > alpha-type components > component alpha type-2 (2); Protein homeostasis > ubiquitin-proteasome system > 26S proteasome > 20S core particle > alpha-type components > component alpha type-3 (1); Protein homeostasis > ubiquitin-proteasome system > 26S proteasome > 20S core particle > alpha-type components > component alpha type-4 (2); Protein homeostasis > ubiquitin-proteasome system > 26S proteasome > 20S core particle > alpha-type components > component alpha type-5 (2); Protein homeostasis > ubiquitin-proteasome system > 26S proteasome > 20S core particle > alpha-type components > component alpha type-6 (2); Protein homeostasis > ubiquitin-proteasome system > 26S proteasome > 20S core particle > alpha-type components > component alpha type-7 (2)

Protein homeostasis > ubiquitin-proteasome system > 26S proteasome > 20S core particle > alpha-type components > component alpha type-1 (2):
- MSTRG.15122
- MSTRG.14320

Protein homeostasis > ubiquitin-proteasome system > 26S proteasome > 20S core particle > alpha-type components > component alpha type-2 (2):
- MSTRG.14567
- MSTRG.13078

Protein homeostasis > ubiquitin-proteasome system > 26S proteasome > 20S core particle > alpha-type components > component alpha type-3 (1):
- MSTRG.22455

Protein homeostasis > ubiquitin-proteasome system > 26S proteasome > 20S core particle > alpha-type components > component alpha type-4 (2):
MSTRG.20001, MSTRG.5447

Protein homeostasis > ubiquitin-proteasome system > 26S proteasome > 20S core particle > alpha-type components > component alpha type-5 (2):
MSTRG.10913, MSTRG.9541

Protein homeostasis > ubiquitin-proteasome system > 26S proteasome > 20S core particle > alpha-type components > component alpha type-6 (2):
MSTRG.1265 MSTRG.22305

Protein homeostasis > ubiquitin-proteasome system > 26S proteasome > 20S core particle > alpha-type components > component alpha type-7 (2):
MSTRG.19763, MSTRG.6284
